S-adenosyl-L-methionine cycle

Organism: Arachis hypogaea
Source: Plant Reactome R-AHY-1119501; GO: L-methionine cycle (GO:0033353)

Inferred computationally, by protein orthology, from the curated rice pathway; names of forms and residue numbers follow that pathway's proteins.

Part of: Amino acid metabolism

Steps in order:

1. Adenosylhomocysteinase
AdoHcy + H2O -> LHCYS + Ade-Rib
Takes place in: cytosol
Enzyme or catalyst: Homologues of adenosylhomocysteinase (LOC_OS11G26850.1), adenosylhomocysteinase activity (EC 3.13.2.1)
Where:
  AdoHcy = S-adenosyl-L-homocysteine zwitterion
  LHCYS = L-homocysteine
  Ade-Rib = adenosine
  Homologues of adenosylhomocysteinase (LOC_OS11G26850.1) = any of LOC112740966, arahy.Tifrunner.gnm2.ann2.Ah04g019400
Leads to: step 2

2. 5-methyltetrahydropteroyltriglutamate--homocysteine S-methyltransferase
LHCYS + 5-methyltetrahydropteroyltri-L-glutamate -> L-Met + tetrahydropteroyltri-L-glutamate
Takes place in: cytosol
Enzyme or catalyst: Homologues of 5-methyltetrahydropteroyltriglutamate--homocysteine methyltransferase (LOC_OS12G42876.1), 5-methyltetrahydropteroyltriglutamate-homocysteine S-methyltransferase activity (EC 2.1.1.14)
Where:
  5-methyltetrahydropteroyltri-L-glutamate = 5-methyltetrahydropteroyltri-L-glutamic acid
  L-Met = L-methionine zwitterion
  tetrahydropteroyltri-L-glutamate = tetrahydropteroyltri-L-glutamic acid
  Homologues of 5-methyltetrahydropteroyltriglutamate--homocysteine methyltransferase (LOC_OS12G42876.1) = any of LOC112696942, LOC112783370, LOC112716846, arahy.Tifrunner.gnm2.ann2.Ah16g362700
Follows, from another pathway: cystathionine beta-lyase (in Methionine biosynthesis II)
Leads to: step 3

3. Methionine adenosyltransferase
L-Met + ATP + H2O -> AdoMet + Pi + PPi
Takes place in: cytosol
Enzyme or catalyst: Homologues of S-adenosylmethionine synthetase (LOC_OS05G04510.1), methionine adenosyltransferase activity (EC 2.5.1.6)
Where:
  AdoMet = S-adenosyl-L-methionine zwitterion
  Homologues of S-adenosylmethionine synthetase (LOC_OS05G04510.1) = any of arahy.Tifrunner.gnm2.ann2.Ah06g064700, arahy.Tifrunner.gnm2.ann2.Ah16g101700
Leads on, in another pathway, to: 1-aminocyclopropane-1-carboxylate synthase (in Methionine salvage pathway)

Genes (8): LOC112696942, LOC112716846, LOC112740966, LOC112783370, arahy.Tifrunner.gnm2.ann2.Ah04g019400, arahy.Tifrunner.gnm2.ann2.Ah06g064700, arahy.Tifrunner.gnm2.ann2.Ah16g101700, arahy.Tifrunner.gnm2.ann2.Ah16g362700